MapMan bin: Cell wall organisation > cellulose > cellulose-hemicellulose network assembly > regulatory protein (COB)
Species: Asparagus officinalis
Database: MapMan bin assignment (PLAZA 5.0)
Identifier: 21.1.2.2
Parent bin: Cell wall organisation > cellulose > cellulose-hemicellulose network assembly

Genes assigned to this bin (9):
evm.TU.AsparagusV1_04.1450.V1.1, evm.TU.AsparagusV1_03.2523.V1.1, evm.TU.AsparagusV1_08.2103.V1.1, evm.TU.AsparagusV1_06.1974.V1.1, evm.TU.AsparagusV1_10.1390.V1.1, evm.TU.AsparagusV1_07.1349.V1.1, evm.TU.AsparagusV1_04.1913.V1.1, evm.TU.AsparagusV1_08.2104.V1.1, evm.TU.AsparagusV1_04.3374.V1.1
